Pathway: Fluorobenzoate degradation - Paraconexibacter antarcticus
KEGG pathway parn00364
Organism: Paraconexibacter antarcticus (Prokaryotes > Bacteria > Actinomycetota > Paraconexibacter)
Projected from a reference pathway through KEGG orthologs, so not all of it need apply to this organism.
Class: Metabolism > Xenobiotics biodegradation and metabolism

[Reactions]
  5-Fluoromuconolactone => 2-Maleylacetate. 5-Fluoromuconolactone + H2O <=> 2-Maleylacetate + Hydrofluoric acid (R08120, EC 3.1.1.45). Catalysed by carboxymethylenebutenolidase: NBH00_23500, NBH00_11040.
  4-Fluoromuconolactone => 2-Maleylacetate. 4-Fluoromuconolactone + H2O <=> 2-Maleylacetate + Hydrofluoric acid (R08121, EC 3.1.1.45). Catalysed by carboxymethylenebutenolidase: NBH00_23500, NBH00_11040.
